Organism: Alcaligenes faecalis ZD02, genome GCF_000967305.2 (Betaproteobacteria); 8 of 9 orthologous groups of one pathway present.

- UbiC, Chorismate lyase (COG3161; EC 4.1.3.40): UZ73_RS00760 (WP_045929938.1, 191 aa)
  chorismate = 4-hydroxybenzoate + pyruvate
- UbiA, 4-hydroxybenzoate polyprenyltransferase (COG0382; EC 2.5.1.39): UZ73_RS11640 (WP_045929775.1, 314 aa)
  an all-trans-polyprenyl diphosphate + 4-hydroxybenzoate = a 4-hydroxy-3-(all-trans-polyprenyl)benzoate + diphosphate
- UbiD, 3-polyprenyl-4-hydroxybenzoate decarboxylase catalytic subunit (COG0043; EC 4.1.1.98): UZ73_RS07005 (WP_045931178.1, 514 aa)
  a 4-hydroxy-3-(all-trans-polyprenyl)benzoate + H(+) = a 2-(all-trans-polyprenyl)phenol + CO2
- UbiX, 3-polyprenyl-4-hydroxybenzoate decarboxylase partner subunit (COG0163; EC 2.5.1.129): UZ73_RS12805 (WP_081045470.1, 193 aa)
  dimethylallyl phosphate + FMNH2 = prenylated FMNH2 + phosphate
- UbiH, 2-polyprenyl-6-methoxyphenol hydroxylase (COG0654; EC 1.14.13.240): UZ73_RS04775 (WP_045931883.1, 386 aa), UZ73_RS07715 (WP_045930838.1, 557 aa), UZ73_RS09235 (WP_045930650.1, 397 aa), UZ73_RS10390 (WP_045930499.1, 778 aa), UZ73_RS10775 (WP_045930457.1, 402 aa), UZ73_RS17630 (WP_009454531.1, 379 aa), UZ73_RS18540 (WP_045931363.1, 385 aa), UZ73_RS18775 (WP_045931334.1, 507 aa)
  a 2-(all-trans-polyprenyl)phenol + NADPH + O2 + H(+) = a 3-(all-trans-polyprenyl)benzene-1,2-diol + NADP(+) + H2O
- AarF, Probable protein kinase of UbiI (COG0661): UZ73_RS02665 (WP_045930169.1, 548 aa), UZ73_RS13265 (WP_042486649.1, 518 aa)
- UbiG, 2-polyprenyl-6-hydroxyphenol methylase (COG2227; EC 2.1.1.222): UZ73_RS02415 (WP_009464176.1, 240 aa), UZ73_RS05880 (WP_042483925.1, 202 aa), UZ73_RS18740 (WP_045931340.1, 262 aa)
  a 3-(all-trans-polyprenyl)benzene-1,2-diol + S-adenosyl-L-methionine = a 2-methoxy-6-(all-trans-polyprenyl)phenol + S-adenosyl-L-homocysteine + H(+)
- COQ7, Demethoxyubiquinone hydroxylase (COG2941; EC 1.14.99.60): UZ73_RS07855 (WP_045930824.1, 222 aa)
  a 5-methoxy-2-methyl-3-(all-trans-polyprenyl)benzene-1,4-diol + AH2 + O2 = a 3-demethylubiquinol + A + H2O
Not found in this genome: COQ4 (COG5031)

Pathway or system: Ubiquinone biosynthesis.
